Gut microbiome atlas model msp_1095: Lysine degradation
Organism: unclassified Candidatus Gastranaerophilales (metagenomic species pangenome msp_1095)
4 reactions.
The model file names no subsystems; reactions are grouped by the subsystem or pathway that their identifiers have in BiGG, VMH, KEGG or MetaCyc, so a group may be only a fragment of its pathway.

- L-Lysine + H+ -> CO2 + Cadaverine in the cytosol. L-Lysine carboxy-lyase (EC 4.1.1.18), no gene assigned.
- Butyryl-CoA + Acetoacetate <-> Butyrate + Acetoacetyl-CoA in the cytosol. Butanoyl-CoA:acetoacetate CoA-transferase (EC 2.8.3.9), no gene assigned.
- H2O + NAD + 4-Trimethylammoniobutanal -> NADH + 2 H+ + gamma-butyrobetaine in the cytosol. 4-Trimethylammoniobutanal:NAD+ 1-oxidoreductase (EC 1.2.1.3, 1.2.1.47), no gene assigned.
- Glycine + 4-Trimethylammoniobutanal <-> 3-Hydroxy-N6,N6,N6-trimethyl-L-lysine in the cytosol. 5,10-Methylenetetrahydrofolate:glycine hydroxymethyltransferase (EC 2.1.2.1, 4.1.2.-), no gene assigned.